One subsystem of AGORA2 Pseudomonas aeruginosa F22031, a genome-scale metabolic model of Pseudomonas aeruginosa F22031, version 2.01: 4 reactions and 4 genes.
Reactions are grouped by the subsystem they have in other AGORA2 strains.

reaction | equation | compartment | EC | gene rule | PMID
Adenine Phosphoribosyltransferase | Adenine + 5-Phospho-alpha-D-ribose 1-diphosphate => AMP + Diphosphate | cytoplasm | 2.4.2.7, 2.4.2.8 | Pseudomonas_aeruginosa_F22031__.RAST.CDS.6175 | -
Guanine Phosphoribosyltransferase | Guanine + 5-Phospho-alpha-D-ribose 1-diphosphate => GMP + Diphosphate | cytoplasm | 2.4.2.22, 2.4.2.7, 2.4.2.8 | Pseudomonas_aeruginosa_F22031__.RAST.CDS.1383 | -
Hypoxanthine Phosphoribosyltransferase (Hypoxanthine) | Hypoxanthine + 5-Phospho-alpha-D-ribose 1-diphosphate => IMP + Diphosphate | cytoplasm | 2.4.2.8 | Pseudomonas_aeruginosa_F22031__.RAST.CDS.1383 | -
uracil phosphoribosyltransferase | 5-Phospho-alpha-D-ribose 1-diphosphate + uracil => Diphosphate + UMP | cytoplasm | 2.4.2.9 | (Pseudomonas_aeruginosa_F22031__.RAST.CDS.2810 or Pseudomonas_aeruginosa_F22031__.RAST.CDS.1384) and Pseudomonas_aeruginosa_F22031__.RAST.CDS.2810 | -

Genes: Pseudomonas_aeruginosa_F22031__.RAST.CDS.6175, Pseudomonas_aeruginosa_F22031__.RAST.CDS.1383, Pseudomonas_aeruginosa_F22031__.RAST.CDS.2810, Pseudomonas_aeruginosa_F22031__.RAST.CDS.1384

Subsystem: Nucleotide salvage pathway